Glycolysis in Rhodothermus profundi

Class: Carbohydrate degradation. Proteins placed by automatic annotation (unreviewed entries).

Sub-pathway: D-glyceraldehyde 3-phosphate and glycerone phosphate from D-glucose
Step 2 of 4: glucose-6-phosphate isomerase (EC 5.3.1.9). Genes: pgi (SAMN04488087_2215, A0A1M6W2J9)
  alpha-D-glucose 6-phosphate = beta-D-fructose 6-phosphate [RHEA:11816]
Step 3 of 4: 6-phosphofructokinase (EC 2.7.1.11). Genes: pfkA (SAMN04488087_0942, A0A1M6RS52), pfkA (SAMN04488087_2007, A0A1M6VEY2)
  beta-D-fructose 6-phosphate + ATP = beta-D-fructose 1,6-bisphosphate + ADP + H(+) [RHEA:16109]

Sub-pathway: D-glyceraldehyde 3-phosphate from glycerone phosphate
Step 1 of 1: triose-phosphate isomerase (EC 5.3.1.1). Genes: tpiA (SAMN04488087_0374, A0A1M6PXD4)
  D-glyceraldehyde 3-phosphate = dihydroxyacetone phosphate [RHEA:18585]

Sub-pathway: pyruvate from D-glyceraldehyde 3-phosphate
Step 2 of 5: phosphoglycerate kinase (EC 2.7.2.3). Genes: pgk (SAMN04488087_2399, A0A1M6WRK5)
  (2R)-3-phosphoglycerate + ATP = (2R)-3-phospho-glyceroyl phosphate + ADP [RHEA:14801]
Step 3 of 5: phosphoglycerate mutase (2,3-diphosphoglycerate-dependent) (EC 5.4.2.11); phosphoglycerate mutase (2,3-diphosphoglycerate-independent) (EC 5.4.2.12). Genes: gpmI (SAMN04488087_2366, A0A1M6WNA5)
  (2R)-2-phosphoglycerate = (2R)-3-phosphoglycerate [RHEA:15901]
Step 4 of 5: phosphopyruvate hydratase (EC 4.2.1.11). Genes: eno (SAMN04488087_1951, A0A1M6V989)
  (2R)-2-phosphoglycerate = phosphoenolpyruvate + H2O [RHEA:10164]
Step 5 of 5: pyruvate kinase (EC 2.7.1.40). Genes: SAMN04488087_1329 (A0A1M6TCI1)
  pyruvate + ATP = phosphoenolpyruvate + ADP + H(+) [RHEA:18157]
